Pathway: Cobalamin transport and metabolism - Deinococcus sonorensis
KEGG pathway dsc04980
Organism: Deinococcus sonorensis (Prokaryotes > Bacteria > Deinococcota > Deinococcus)
Genes are placed on KEGG's reference pathway by orthology. The organism may not use every step.
Only part of this genome's gene assignments is listed here.
Class: Organismal Systems > Digestive system

Interactions and regulation (reference wiring, genes placed by orthology):
* Key: -> activation, -| inhibition, => induced expression, =| repressed expression, --- binding, -+- dissociation, ..> indirect effect, -/- lost interaction, ... state change.
* Cobamide coenzyme -> scpA
* Cobamide coenzyme --- meaB
* meaB --- scpA

Genes:
* metH (ABOD76_16675): 5-methyltetrahydrofolate--homocysteine methyltransferase [K00548; EC 2.1.1.13]
* scpA (ABOD76_19600): methylmalonyl-CoA mutase [K01847; EC 5.4.99.2]
* meaB (ABOD76_07410): GTPase [K07588; EC 3.6.5.-]
* meaB (ABOD76_19580): GTPase [K07588; EC 3.6.5.-]
